TCA cycle IV (2-oxoglutarate decarboxylase) in Fistulifera solaris
Subsystem of 16bestgem Fistulifera solaris, a genome-scale metabolic model of Fistulifera solaris. It holds 6 reactions and 38 genes.

1. fumarate hydratase, class I
   (S)-malate <-> fumarate + H2O  (cytosol)
   Genes: (FisN_UnNu106 and FisN_9Hh362 and FisN_9Hu360 and FisN_9Lh362 and FisN_5Hu270) or (FisN_4Lh585 and FisN_4Hh585) or (FisN_14Hh278 and FisN_14Lh278) or (FisN_9Hu360 and FisN_9Lh362 and FisN_9Hh362)

2. succinate dehydrogenase (ubiquinone) cytochrome b560 subunit
   an electron-transfer quinone + succinate <-> an electron-transfer quinol + fumarate  (cytosol)
   Genes: (FisN_10Lh148 and FisN_10Hh148) or (FisN_11Hh010 and FisN_11Lh010) or (FisN_15Lh182 and FisN_15Hh182) or (FisN_18Hh084 and FisN_18Lh084) or (FisN_24Hh229 and FisN_24Lh229)

3. isocitrate dehydrogenase
   D-threo-isocitrate + NADP+ <-> 2-oxoglutarate + CO2 + NADPH  (cytosol)
   Genes: (FisN_7Lh268 and FisN_7Hh268) or (FisN_9Lh340 and FisN_9Hh340)

4. malate dehydrogenase
   (S)-malate + NAD+ <-> oxaloacetate + NADH + H+  (cytosol)
   Genes: (FisN_17Hh116 and FisN_17Lh116) or (FisN_17Lh106 and FisN_17Hh106) or (FisN_8Lh396 and FisN_8Hh396) or (FisN_8Lh356 and FisN_8Hh356)

5. citrate synthase
   acetyl-CoA + H2O + oxaloacetate -> citrate + CoA + H+  (cytosol)
   Genes: (FisN_16Hh174 and FisN_16Lh174) or (FisN_20Lh154 and FisN_20Hh154)

6. succinate-semialdehyde dehydrogenase / glutarate-semialdehyde dehydrogenase
   succinate semialdehyde + NADP+ + H2O -> succinate + NADPH + 2 H+  (cytosol)
   Genes: (FisN_10Hh211 and FisN_10Lh211) or (FisN_18Hu239)

Genes: FisN_16Hh174, FisN_16Lh174, FisN_20Lh154, FisN_20Hh154, FisN_UnNu106, FisN_9Hh362, FisN_9Hu360, FisN_9Lh362, FisN_5Hu270, FisN_4Lh585, FisN_4Hh585, FisN_14Hh278, FisN_14Lh278, FisN_7Lh268, FisN_7Hh268, FisN_9Lh340, FisN_9Hh340, FisN_17Hh116, FisN_17Lh116, FisN_17Lh106, FisN_17Hh106, FisN_8Lh396, FisN_8Hh396, FisN_8Lh356, FisN_8Hh356, FisN_10Lh148, FisN_10Hh148, FisN_11Hh010, FisN_11Lh010, FisN_15Lh182, FisN_15Hh182, FisN_18Hh084, FisN_18Lh084, FisN_24Hh229, FisN_24Lh229, FisN_10Hh211, FisN_10Lh211, FisN_18Hu239